A KEGG organism pathway
Organism: Methylorubrum zatmanii (Prokaryotes > Bacteria > Alphaproteobacteria > Methylorubrum)
The steps and any description are KEGG's general ones. This genome's genes are matched to them by orthology.

Reaction sequence 1
1) D-Glucose 1-phosphate => dTDP-glucose. dTTP + D-Glucose 1-phosphate <=> Diphosphate + dTDP-glucose (R02328, EC 2.7.7.24). Catalysed by glucose-1-phosphate thymidylyltransferase: B2G69_19595.
2) dTDP-glucose => dTDP-4-oxo-6-deoxy-D-glucose. dTDP-glucose <=> dTDP-4-oxo-6-deoxy-D-glucose + H2O (R06513, EC 4.2.1.46). Catalysed by dTDP-glucose 4,6-dehydratase: B2G69_19585.
3) dTDP-4-oxo-6-deoxy-D-glucose <=> dTDP-4-dehydro-beta-L-rhamnose (R06514, EC 5.1.3.13). Catalysed by dTDP-4-dehydrorhamnose 3,5-epimerase: B2G69_11225, B2G69_19580.
4) dTDP-4-dehydro-beta-L-rhamnose => dTDP-L-rhamnose. dTDP-L-rhamnose + NADP+ <=> dTDP-4-dehydro-beta-L-rhamnose + NADPH + H+ (R02777, EC 1.1.1.133). Catalysed by dTDP-4-dehydrorhamnose reductase: B2G69_01295, B2G69_19590.

Reaction sequence 2
1) UDP-N-acetyl-alpha-D-glucosamine <=> UDP-N-acetyl-D-mannosamine (R00420, EC 5.1.3.14). Catalysed by UDP-N-acetylglucosamine 2-epimerase (non-hydrolysing): B2G69_01305.
2) UDP-N-acetyl-D-mannosamine => UDP-N-acetyl-D-mannosaminouronate. UDP-N-acetyl-D-mannosamine + 2 NAD+ + H2O <=> UDP-N-acetyl-D-mannosaminouronate + 2 NADH + 2 H+ (R03317, EC 1.1.1.336). Catalysed by UDP-N-acetyl-D-mannosaminuronic acid dehydrogenase: B2G69_05065.

Reaction sequence 3 (genes listed for only part of it)
1) D-Ribulose 5-phosphate <=> D-Arabinose 5-phosphate. D-Arabinose 5-phosphate <=> D-Ribulose 5-phosphate (R01530, EC 5.3.1.13). Catalysed by arabinose-5-phosphate isomerase: B2G69_25915.
2) D-Arabinose 5-phosphate => 3-Deoxy-D-manno-octulosonate 8-phosphate. 3-Deoxy-D-manno-octulosonate 8-phosphate + Orthophosphate <=> Phosphoenolpyruvate + D-Arabinose 5-phosphate + H2O (R03254, EC 2.5.1.55). Catalysed by 2-dehydro-3-deoxyphosphooctonate aldolase (KDO 8-P synthase): B2G69_21465.
3) 3-Deoxy-D-manno-octulosonate 8-phosphate => 3-Deoxy-D-manno-octulosonate. Reaction R03350. No gene is listed for this step.
4) 3-Deoxy-D-manno-octulosonate => CMP-3-deoxy-D-manno-octulosonate. CTP + 3-Deoxy-D-manno-octulosonate <=> Diphosphate + CMP-3-deoxy-D-manno-octulosonate (R03351, EC 2.7.7.38). Catalysed by 3-deoxy-manno-octulosonate cytidylyltransferase (CMP-KDO synthetase): B2G69_08955.

Reaction sequence 4 (genes listed for only part of it)
1) UDP-N-acetyl-alpha-D-glucosamine => UDP-2-acetamido-2,6-dideoxy-beta-L-arabino-hexos-4-ulose. UDP-N-acetyl-alpha-D-glucosamine <=> UDP-2-acetamido-2,6-dideoxy-beta-L-arabino-hexos-4-ulose + H2O (R09697, EC 4.2.1.115). Catalysed by UDP-N-acetylglucosamine 4,6-dehydratase: B2G69_01300.
2) UDP-2-acetamido-2,6-dideoxy-beta-L-arabino-hexos-4-ulose => UDP-2-acetamido-2,6-dideoxy-beta-L-lyxo-4-hexulose. Reaction R12553. No gene is listed for this step.
3) UDP-2-acetamido-2,6-dideoxy-beta-L-lyxo-4-hexulose => UDP-2-acetamido-2,6-dideoxy-beta-L-talose. Reaction R12552. No gene is listed for this step.
4) UDP-2-acetamido-2,6-dideoxy-beta-L-talose <=> UDP-N-acetyl-beta-L-fucosamine (R10676, EC 5.1.3.28). Catalysed by UDP-N-acetyl-L-fucosamine synthase: B2G69_01305.

Reaction sequence 5 (genes listed for only part of it)
1) D-Glucose 1-phosphate <=> CDP-glucose. CTP + D-Glucose 1-phosphate <=> Diphosphate + CDP-glucose (R00956, EC 2.7.7.33). Catalysed by glucose-1-phosphate cytidylyltransferase: B2G69_11210.
2) CDP-glucose => CDP-4-dehydro-6-deoxy-D-glucose. CDP-glucose <=> CDP-4-dehydro-6-deoxy-D-glucose + H2O (R02426, EC 4.2.1.45). Catalysed by CDP-glucose 4,6-dehydratase: B2G69_11215.
3) CDP-4-dehydro-6-deoxy-D-glucose => CDP-4-dehydro-3,6-dideoxy-D-glucose. CDP-4-dehydro-3,6-dideoxy-D-glucose + NAD+ + H2O <=> CDP-4-dehydro-6-deoxy-D-glucose + NADH + H+ (R03391, EC 1.17.1.1). Catalysed by CDP-4-dehydro-6-deoxyglucose reductase, E3: B2G69_17605. Alternatively: CDP-4-dehydro-3,6-dideoxy-D-glucose + NADP+ + H2O <=> CDP-4-dehydro-6-deoxy-D-glucose + NADPH + H+ (R03392, EC 1.17.1.1). Catalysed by CDP-4-dehydro-6-deoxyglucose reductase, E3: B2G69_17605.
4) CDP-4-dehydro-3,6-dideoxy-D-glucose => CDP-abequose. Reaction R08711. No gene is listed for this step.

Further reactions
UDP-glucose => UDP-glucuronate. UDP-glucose + H2O + 2 NAD+ <=> UDP-glucuronate + 2 NADH + 2 H+ (R00286, EC 1.1.1.22). Catalysed by UDPglucose 6-dehydrogenase: B2G69_17200, B2G69_22695.
GDP-4-dehydro-6-deoxy-D-mannose => GDP-L-fucose. GDP-L-fucose + NADP+ <=> GDP-4-dehydro-6-deoxy-D-mannose + NADPH + H+ (R05692, EC 1.1.1.271). Catalysed by GDP-L-fucose synthase: B2G69_05075.
D-Mannose 1-phosphate <=> GDP-mannose. GTP + D-Mannose 1-phosphate <=> Diphosphate + GDP-mannose (R00885, EC 2.7.7.13). Catalysed by mannose-1-phosphate guanylyltransferase / mannose-6-phosphate isomerase: B2G69_02585, B2G69_05950.
D-Glucose 1-phosphate <=> UDP-glucose. UTP + D-Glucose 1-phosphate <=> Diphosphate + UDP-glucose (R00289, EC 2.7.7.9). Catalysed by UTP--glucose-1-phosphate uridylyltransferase: B2G69_23925.
N-Acetyl-alpha-D-glucosamine 1-phosphate => UDP-N-acetyl-alpha-D-glucosamine. UTP + N-Acetyl-alpha-D-glucosamine 1-phosphate <=> Diphosphate + UDP-N-acetyl-alpha-D-glucosamine (R00416, EC 2.7.7.23). Catalysed by bifunctional UDP-N-acetylglucosamine pyrophosphorylase / glucosamine-1-phosphate N-acetyltransferase: B2G69_02695.

Compounds on the reference map, across all species
UDP-glucose; UDP-N-acetyl-alpha-D-glucosamine; UDP-alpha-D-galactose; D-Fructose 6-phosphate; GDP-mannose; D-Glucose 1-phosphate; CMP-N-acetylneuraminate; UDP-glucuronate; UDP-N-acetyl-D-galactosamine; N-Acetylneuraminate; D-Mannose 6-phosphate; GDP-L-fucose; CDP-glucose; UDP-D-galacturonate; D-Mannose 1-phosphate; N-Acetyl-D-mannosamine; dTDP-4-dehydro-beta-L-rhamnose; dTDP-glucose; UDP-N-acetyl-D-mannosamine; CDP-4-dehydro-6-deoxy-D-glucose; GDP-4-dehydro-6-deoxy-D-mannose; CDP-abequose; UDP-L-iduronate; GDP-6-deoxy-D-talose; GDP-6-deoxy-D-mannose; dTDP-6-deoxy-beta-L-talose; dTDP-L-rhamnose; CDP-3,6-dideoxy-D-glucose; CDP-3,6-dideoxy-D-mannose; UDP-alpha-D-galactofuranose; dTDP-4-amino-4,6-dideoxy-D-glucose; CDP-4-dehydro-3,6-dideoxy-D-glucose; dTDP-4-amino-4,6-dideoxy-D-galactose; N-Acetyl-alpha-D-glucosamine 1-phosphate; UDP-N-acetyl-2-amino-2-deoxy-D-glucuronate; UDP-2-acetamido-4-dehydro-2,6-dideoxyglucose; UDP-2-acetamido-4-amino-2,4,6-trideoxy-alpha-D-glucose; dTDP-4-acetamido-4,6-dideoxy-D-glucose; UDP-N-acetyl-D-mannosaminouronate; dTDP-D-fucose; dTDP-4-oxo-6-deoxy-D-glucose; dTDP-3-oxo-6-deoxy-D-glucose; dTDP-3-amino-3,6-dideoxy-D-glucose; UDP-N-acetyl-D-galactosaminuronic acid; CDP-4-dehydro-3,6-dideoxy-D-glucose epimer; CDP-ascarylose; UDP-2,3-diacetamido-2,3-dideoxy-alpha-D-glucuronate; UDP-2,3-diacetamido-2,3-dideoxy-alpha-D-mannuronate; UDP-2-acetamido-2,6-dideoxy-beta-L-arabino-hexos-4-ulose; dTDP-3-amino-3,6-dideoxy-alpha-D-galactopyranose; dTDP-3-dehydro-6-deoxy-alpha-D-galactopyranose; UDP-4-amino-4,6-dideoxy-N-acetyl-beta-L-altrosamine; UDP-2,4-bis(acetamido)-2,4,6-trideoxy-beta-L-altropyranose; 2,4-Bis(acetamido)-2,4,6-trideoxy-beta-L-altropyranose; Pseudaminic acid; CMP-pseudaminic acid; dTDP-3-acetamido-3,6-dideoxy-alpha-D-galactopyranose; UDP-2-acetamido-3-amino-2,3-dideoxy-alpha-D-glucuronate; UDP-2-acetamido-2-deoxy-alpha-D-ribo-hex-3-uluronate; dTDP-4-acetamido-4,6-dideoxy-alpha-D-galactose; GDP-4-dehydro-3,6-dideoxy-alpha-D-mannose; GDP-beta-L-colitose; GDP-4-amino-4,6-dideoxy-alpha-D-mannose; GDP-4-acetamido-4,6-dideoxy-alpha-D-mannose; dTDP-alpha-D-fucofuranose; UDP-2-acetamido-2,6-dideoxy-beta-L-talose; UDP-2-acetamido-2,6-dideoxy-beta-L-lyxo-4-hexulose; UDP-N-acetyl-beta-L-fucosamine; UDP-2-acetamido-2-deoxy-alpha-D-galacturonamide; UDP-2,3-dideoxy-2-acetamido-3-acetamidino-alpha-D-mannuronic acid; UDP-2-acetamido-4-(D-alanylamino)-2,4,6-trideoxy-alpha-D-glucopyranose; UDP-2-acetamido-4-(D-alanylamino)-2,4,6-trideoxy-alpha-D-mannopyranose; 2-Acetamido-4-(D-alanylamino)-2,4,6-trideoxy-D-mannopyranose; 5-N-Acetyl-7-N-(D-alanyl)-legionaminic acid; CMP-5-N-acetyl-7-N-(D-alanyl)-legionaminic acid; UDP-2,4-diacetamido-2,4,6-trideoxy-beta-L-idose; UDP-2,4-diacetamido-2,4,6-trideoxy-beta-L-gulose; 2,4-Diacetamido-2,4,6-trideoxy-beta-L-gulose; 5,7-Diacetamido-3,5,7,9-tetradeoxy-L-glycero-D-galacto-non-2-ulosonic acid; CMP-5,7-diacetamido-3,5,7,9-tetradeoxy-L-glycero-D-galacto-non-2-ulosonic acid; dTDP-3-acetamido-3,6-dideoxy-alpha-D-glucose; UDP-2-acetamido-2,6-dideoxy-beta-L-mannose; UDP-2-acetamido-2,6-dideoxy-beta-L-glucose; UDP-2-acetamido-2,6-dideoxy-alpha-D-galactose; UDP-2-acetamido-2,6-dideoxy-alpha-D-glucose; UDP-2,6-dideoxy-2-acetamidino-beta-L-galactose; UDP-4-amino-4,6-dideoxy-N-acetyl-beta-L-idosamine; GDP-N-formyl-alpha-D-perosamine; UDP-2-acetamido-4-amino-2,4,6-trideoxy-D-galactose; UDP-2-acetamido-2-deoxy-L-altruronic acid

This pathway is O-Antigen nucleotide sugar biosynthesis - Methylorubrum zatmanii.
KEGG pathway mza00541
Class: Metabolism > Glycan biosynthesis and metabolism

The O-antigen is a repetitive glycan polymer with a repeat unit of two to six sugar residues, and comprises the outermost and immunogenic domain of the lipopolysaccharide (map00540). Most of the sugar residues are derived from nucleotide sugars and the genes for their biosynthesis seem to be well conserved among Gram-negative bacterial species. They include UDP-sugars synthesized from Glc-1P via UDP-Glc or from GlcNAc-1P via UDP-GlcNAc, GDP-sugars synthesized from Fru-6P via GDP-Man, and dTDP-sugars and CDP-sugars synthesized from Glc-1P via dTDP-Glc and CDP-Glc, respectively. CMP-sugars are also synthesized from UDP-GlcNAc. The O-antigen nucleotide sugar biosynthesis genes often form gene clusters with glycosyltransferase genes and other processing genes such as for translocation and polymerization.

Modules complete in this genome
dTDP-L-Rha biosynthesis, Glc-1P => dTDP-L-Rha (M00793)
UDP-ManNAcA biosynthesis, UDP-GlcNAc => UDP-ManNAcA (M01014)

Related pathways
Amino sugar and nucleotide sugar metabolism
